Organism: Rattus norvegicus (translated from human by orthology)
Evidence: text mining, prediction, high-throughput screens or automatic expansion of pathway diagrams; not curated as such by hand

Text-mined or predicted regulation:
Transcription factors without a cited paper, each regulates transcription of [this gene product]: Clock, Mafb [ReMap, DoRothEA confidence D]

Target: Cfap221
Identifier: A0A0G2K0U0